NAD(+) biosynthesis in Glossina brevipalpis

Class: Cofactor biosynthesis. Proteins placed by automatic annotation (unreviewed entries).

Sub-pathway: nicotinate D-ribonucleotide from nicotinate
Step 1 of 1: nicotinate phosphoribosyltransferase (EC 6.3.4.21). Genes: GBRI023342 (A0A1A9WKV5)
  5-phospho-alpha-D-ribose 1-diphosphate + nicotinate + ATP + H2O = nicotinate beta-D-ribonucleotide + ADP + phosphate + diphosphate [RHEA:36163]

Sub-pathway: deamido-NAD(+) from nicotinate D-ribonucleotide
Step 1 of 1: nicotinate-nucleotide adenylyltransferase (EC 2.7.7.18); nicotinamide-nucleotide adenylyltransferase (EC 2.7.7.1). Genes: GBRI041115 (A0A1A9X1T8)
  nicotinate beta-D-ribonucleotide + ATP + H(+) = deamido-NAD(+) + diphosphate [RHEA:22860]
  beta-nicotinamide D-ribonucleotide + ATP + H(+) = diphosphate + NAD(+) [RHEA:21360]

Sub-pathway: NAD(+) from deamido-NAD(+) (L-Gln route)
Step 1 of 1: NAD(+) synthase (glutamine-hydrolyzing) (EC 6.3.5.1). Genes: GBRI017533 (A0A1A9WFA1)
  deamido-NAD(+) + L-glutamine + ATP + H2O = L-glutamate + AMP + diphosphate + NAD(+) + H(+) [RHEA:24384]

Sub-pathway: quinolinate from L-kynurenine
Step 1 of 3: kynurenine 3-monooxygenase (EC 1.14.13.9). Genes: GBRI022486 (A0A1A9WJY5)
  L-kynurenine + NADPH + O2 + H(+) = 3-hydroxy-L-kynurenine + NADP(+) + H2O [RHEA:20545]
